One subsystem of Path2Models BMID000000141028, a genome-scale metabolic model of Arthroderma benhamiae (strain ATCC MYA-4681 / CBS 112371): 1 reaction and 1 gene.
The model assigns no subsystems; reactions are grouped by the KEGG pathway of their KEGG reaction, so a group may be only a fragment of its pathway. Arrows are two-way because the pipeline did not curate directions.

- H(+) + L-dopa zwitterion <=> CO(2) + dopamine in the intracellular. 3,4-Dihydroxy-L-phenylalanine carboxy-lyase (EC 4.1.1.25, 4.1.1.28), encoded by ARB_03722.

Subsystem: Betalain biosynthesis